Terpenoid backbone biosynthesis in Holdemania filiformis (metagenomic species pangenome msp_1556)
Subsystem of Gut microbiome atlas model msp_1556, a genome-scale metabolic model of Holdemania filiformis (metagenomic species pangenome msp_1556). It holds 11 reactions.
The model file names no subsystems; reactions are grouped by the subsystem or pathway that their identifiers have in BiGG, VMH, KEGG or MetaCyc, so a group may be only a fragment of its pathway.

- 2 NAD + CoA + Mevalonic acid <-> 2 NADH + 2 H+ + HMG-CoA in the cytosol. (R)-Mevalonate:NAD+ oxidoreductase (CoA-acetylating) (EC 1.1.1.88), no gene assigned.
- ATP + 5-phosphomevalonate <-> ADP + 5-diphosphomevalonate in the cytosol. ATP:(R)-5-phosphomevalonate phosphotransferase (EC 2.7.4.2), no gene assigned.
- ATP + 5-diphosphomevalonate -> ADP + Phosphate + CO2 + Isopentenyldiphosphate in the cytosol. ATP:(R)-5-diphosphomevalonate carboxy-lyase (dehydrating) (EC 4.1.1.33), no gene assigned.
- Isopentenyldiphosphate + DMAPP -> PPi + Geranyldiphosphate in the cytosol. Dimethylallyl-diphosphate:isopentenyl-diphosphate (EC 2.5.1.1, 2.5.1.10, 2.5.1.29), no gene assigned.
- Isopentenyldiphosphate + Geranyldiphosphate -> PPi + Farnesyldiphosphate in the cytosol. Geranyl-diphosphate:isopentenyl-diphosphate geranyltrans-transferase (EC 2.5.1.1, 2.5.1.10, 2.5.1.29), no gene assigned.
- 7 Isopentenyldiphosphate + Farnesyldiphosphate -> 7 PPi + all trans Decaprenyl diphosphate in the cytosol. decaprenyl synthase (EC 2.5.1.91), no gene assigned.
- CTP + 2-C-methyl-D-erythritol4-phosphate <-> PPi + 4--cytidine5-diphospho-2-C-methyl-D-erythritol in the cytosol. CTP: 2-C-Methyl-D-erythritol 4-phosphate cytidylyltransferase (EC 2.7.7.60), no gene assigned.
- NADP + 2-C-methyl-D-erythritol4-phosphate <-> NADPH + H+ + 1-deoxy-D-xylulose5-phosphate in the cytosol. 1-Deoxy-D-xylulose-5-phosphate isomeroreductase (EC 1.1.1.267), no gene assigned.
- 2-C-methyl-D-erythritol2-4-cyclodiphosphate + 2 Reducedferredoxin <-> H2O + 1-Hydroxy-2-methyl-2-butenyl 4-diphosphate + 2 Oxidizedferredoxin in the cytosol. (E)-4-hydroxy-3-methylbut-2-en-1-yl-diphosphate:oxidized ferredoxinoxidoreductase (hydrating) (EC 1.17.7.1), no gene assigned.
- NADPH + H+ + 1-Hydroxy-2-methyl-2-butenyl 4-diphosphate -> H2O + NADP + Isopentenyldiphosphate in the cytosol. isopentenyl-diphosphate:NAD(P)+ oxidoreductase (EC 1.17.1.2), no gene assigned.
- NADH + H+ + 1-Hydroxy-2-methyl-2-butenyl 4-diphosphate -> H2O + NAD + DMAPP in the cytosol. 1-hydroxy-2-methyl-2-(E)-butenyl 4-diphosphate reductase (dmpp) (EC 1.17.1.2), no gene assigned.